Organism: Sapayoa aenigma. Proteins placed by automatic annotation (unreviewed entries).

Sub-pathway: L-homocysteine from S-adenosyl-L-homocysteine
Step 1 of 1: adenosylhomocysteinase (EC 3.13.2.1). Genes: Ahcyb (SAPAEN_R13720, A0A7K7SPV0), Ahcyl2 (SAPAEN_R08423, A0A7K7TGC3)
  S-adenosyl-L-homocysteine + H2O = L-homocysteine + adenosine [RHEA:21708]

Pathway: L-homocysteine biosynthesis (amino-acid biosynthesis) in Sapayoa aenigma.
